L-tryptophan degradation IV (via indole-3-lactate) in Paragemmobacter aquarius
Subsystem of Gemmobacter-aquarius (paromita98/RECONSTRUCTION-OF-GENOME-SCALE-METABOLIC-MODEL), a genome-scale metabolic model of Paragemmobacter aquarius. It holds 9 reactions and 2 genes.

- 2-Oxoglutarate + L-Tryptophan <-> L-Glutamate + Indolepyruvate in the cytosol. L-Tryptophan:2-oxoglutarate aminotransferase (EC 2.6.1.1, 2.6.1.57, 2.6.1.27), encoded by NZ_CP028918_1_2445599_2446780 or NZ_CP028918_1_351560_352732.
- 2-Oxoglutarate + 5-Hydroxy-L-tryptophan <-> L-Glutamate + 5-Hydroxyindolepyruvate in the cytosol. 5-Hydroxy-L-tryptophan:2-oxoglutarate aminotransferase (EC 2.6.1.1, 2.6.1.57, 2.6.1.27), encoded by NZ_CP028918_1_2445599_2446780 or NZ_CP028918_1_351560_352732.
- NAD + Indolelactate <-> H+ + NADH + Indolepyruvate in the cytosol. Indolelactate:NAD+ oxidoreductase (EC 1.1.1.110, 1.1.1.222), no gene assigned.
- NAD + PLCT <-> H+ + NADH + Phenylpyruvate in the cytosol. Phenyllactate:NAD+ oxidoreductase (EC 1.1.1.110, 1.1.1.222), no gene assigned.
- NADP + PLCT <-> H+ + NADPH + Phenylpyruvate in the cytosol. Phenyllactate:NADP+ oxidoreductase (EC 1.1.1.110, 1.1.1.222), no gene assigned.
- NAD + HPL <-> H+ + NADH + p-hydroxyphenylpyruvate in the cytosol. 4-hydroxyphenyllactate:NAD+ oxidoreductase (EC 1.1.1.110, 1.1.1.222), no gene assigned.
- NAD + (R)-3-(4-Hydroxyphenyl)lactate <-> H+ + NADH + p-hydroxyphenylpyruvate in the cytosol. (R)-3-(4-hydroxyphenyl)lactate:NAD+ 2-oxidoreductase (EC 1.1.1.110, 1.1.1.222), no gene assigned.
- NADP + HPL <-> H+ + NADPH + p-hydroxyphenylpyruvate in the cytosol. 4-Hydroxyphenyllactate:NADP+ oxidoreductase (EC 1.1.1.110, 1.1.1.222), no gene assigned.
- NADP + (R)-3-(4-Hydroxyphenyl)lactate <-> H+ + NADPH + p-hydroxyphenylpyruvate in the cytosol. (R)-3-(4-hydroxyphenyl)lactate:NADP+ 2-oxidoreductase (EC 1.1.1.110, 1.1.1.222), no gene assigned.

Genes: NZ_CP028918_1_2445599_2446780, NZ_CP028918_1_351560_352732